Organism: Ilyomonas limi. Proteins placed by automatic annotation (unreviewed entries).

Member: 3-deoxy-8-phosphooctulonate synthase (EC 2.5.1.55). Genes: FC093_22545 (A0A4U3KS10)
  D-arabinose 5-phosphate + phosphoenolpyruvate + H2O = 3-deoxy-alpha-D-manno-2-octulosonate-8-phosphate + phosphate [RHEA:14053]

Pathway: lipopolysaccharide biosynthesis (bacterial outer membrane biogenesis) in Ilyomonas limi.
